Glycine biosynthesis in Planotetraspora silvatica

Class: Amino-acid biosynthesis. Proteins placed by automatic annotation (unreviewed entries).

Sub-pathway: glycine from L-serine
Step 1 of 1: glycine hydroxymethyltransferase (EC 2.1.2.1). Genes: glyA (Psi02_23630, A0A8J3UHS3), glyA_2 (Psi02_26040, A0A8J3UKJ1), glyA_1 (Psi02_12950, A0A8J3XM59)
  (6R)-5,10-methylene-5,6,7,8-tetrahydrofolate + glycine + H2O = (6S)-5,6,7,8-tetrahydrofolate + L-serine [RHEA:15481]
